L-isoleucine biosynthesis I (from threonine)

Organism: Zea mays CML247
Source: MaizeGDB_E2P2_CML247 E2P2 pathway table (computationally predicted pathway/genome database)

Identifier: ILEUSYN-PWY
Pathway class: L-isoleucine Biosynthesis
Linked pathways: L-threonine -> L-threonine biosynthesis
Evidence in the reference record: experimental

Summary (from the reference record of this pathway):
All three branched-chain amino acids, leucine, isoleucine and valine, are essential amino acids, which human and animals must obtain from their diet. The biosynthesis pathways in plants are largely inferred from microbial pathways. Valine and leucine are both derived from pyruvate. Their biosynthesis shares the same initial steps. On the other hand, isoleucine is derived from threonine. However, the isoleucine biosynthesis pathway is almost parallel to valine biosynthesis, except for its first step which involves a threonine deaminase. These two pathways share four common enzymes, each enzyme has dual substrate specificity. Many steps in the branched-chain amino acid biosynthesis pathways are commercially significant targets for herbicides. They include threonine deaminase, acetolactate synthase, and ketol-acid reductoisomerase. This pathway occurs in plastids.

Reaction steps:
1. L-threonine => (Z)-2-aminobutenoate + H2O (RXN-15122)
   no enzyme is linked to this step in the database
2. (Z)-2-aminobutenoate => 2-iminobutanoate (RXN-15121; spontaneous)
3. 2-iminobutanoate + H2O => 2-oxobutanoate + ammonium (EC 3.5.99.10; RXN-15123; spontaneous)
   enzyme: 2-iminobutanoate/2-iminopropanoate deaminase, encoded by Zm00023ab332220
   follows step 1
4. H+ + pyruvate + 2-oxobutanoate => (S)-2-aceto-2-hydroxybutanoate + CO2 (EC 2.2.1.6; ACETOOHBUTSYN-RXN)
   enzyme: acetolactate synthase, encoded by Zm00023ab115500, Zm00023ab185860, Zm00023ab189550, Zm00023ab249250, Zm00023ab254090
   follows step 1
5. H+ + (S)-2-aceto-2-hydroxybutanoate + NADPH => (R)-2,3-dihydroxy-3-methylpentanoate + NADP+ (EC 1.1.1.86; ACETOOHBUTREDUCTOISOM-RXN)
   enzyme: ketol-acid reductoisomerase (NADP(+)), encoded by Zm00023ab142990, Zm00023ab143000, Zm00023ab143010, Zm00023ab158960, Zm00023ab162470, Zm00023ab354370
6. (R)-2,3-dihydroxy-3-methylpentanoate => (3S)-3-methyl-2-oxopentanoate + H2O (EC 4.2.1.9; DIHYDROXYMETVALDEHYDRAT-RXN)
   enzyme: dihydroxy-acid dehydratase, encoded by Zm00023ab040800, Zm00023ab180790
7. L-glutamate + (3S)-3-methyl-2-oxopentanoate => L-isoleucine + 2-oxoglutarate (EC 2.6.1.42; BRANCHED-CHAINAMINOTRANSFERILEU-RXN)
   enzyme: branched-chain-amino-acid transaminase, encoded by Zm00023ab010740, Zm00023ab018340, Zm00023ab023660, Zm00023ab076120, Zm00023ab076140, Zm00023ab352730, Zm00023ab405460, Zm00023ab415620

Genes (22): Zm00023ab332220, Zm00023ab115500, Zm00023ab185860, Zm00023ab189550, Zm00023ab249250, Zm00023ab254090, Zm00023ab142990, Zm00023ab143000, Zm00023ab143010, Zm00023ab158960, Zm00023ab162470, Zm00023ab354370, Zm00023ab040800, Zm00023ab180790, Zm00023ab010740, Zm00023ab018340, Zm00023ab023660, Zm00023ab076120, Zm00023ab076140, Zm00023ab352730, Zm00023ab405460, Zm00023ab415620
